Hexose metabolism in Pangasianodon hypophthalmus

Class: Carbohydrate metabolism. Proteins placed by automatic annotation (unreviewed entries).

Member: aldose 1-epimerase (EC 5.1.3.3). Genes: PHYPO_G00179450 (A0A5N5PS70)
  alpha-D-glucose = beta-D-glucose [RHEA:10264]
  alpha-D-galactose = beta-D-galactose [RHEA:28675]
Member: hexokinase (EC 2.7.1.1); glucokinase (EC 2.7.1.2). Genes: PHYPO_G00176510 (A0A5N5PRV0)
  D-glucose + ATP = D-glucose 6-phosphate + ADP + H(+) [RHEA:17825]
  a D-hexose + ATP = a D-hexose 6-phosphate + ADP + H(+) [RHEA:22740]
Member: hexokinase (EC 2.7.1.1); glucokinase (EC 2.7.1.2). Genes: PHYPO_G00143710 (A0A5N5KEK3), PHYPO_G00176500 (A0A5N5PPI6)
  D-glucose + ATP = D-glucose 6-phosphate + ADP + H(+) [RHEA:17825]
  a D-hexose + ATP = a D-hexose 6-phosphate + ADP + H(+) [RHEA:22740]
  D-fructose + ATP = D-fructose 6-phosphate + ADP + H(+) [RHEA:16125]
Member: hexokinase (EC 2.7.1.1); glucokinase (EC 2.7.1.2). Genes: PHYPO_G00237290 (A0A5N5NNN0)
  D-glucose + ATP = D-glucose 6-phosphate + ADP + H(+) [RHEA:17825]
  a D-hexose + ATP = a D-hexose 6-phosphate + ADP + H(+) [RHEA:22740]
  D-fructose + ATP = D-fructose 6-phosphate + ADP + H(+) [RHEA:16125]
  D-mannose + ATP = D-mannose 6-phosphate + ADP + H(+) [RHEA:11028]
